One subsystem of EMBL GEMs Streptomyces aurantiacus NRRL ISP 5412, a genome-scale metabolic model of Streptomyces aurantiacus NRRL ISP 5412: 19 reactions and 23 genes.
The model file names no subsystems; reactions are grouped by the subsystem or pathway that their identifiers have in BiGG, VMH, KEGG or MetaCyc, so a group may be only a fragment of its pathway.

1. 3-deoxy-D-arabino-heptulosonate 7-phosphate synthetase, EC 2.5.1.54
   D-Erythrose 4-phosphate + H2O + Phosphoenolpyruvate => 2-Dehydro-3-deoxy-D-arabino-heptonate 7-phosphate + Phosphate  (cytosol)
   Genes: WP_055512658.1

2. 3-dehydroquinate synthase, EC 4.2.3.4
   2-Dehydro-3-deoxy-D-arabino-heptonate 7-phosphate => 3-Dehydroquinate + Phosphate  (cytosol)
   Genes: WP_055507045.1

3. 3-dehydroquinate dehydratase, irreversible, EC 4.2.1.10
   3-Dehydroquinate => 3-Dehydroshikimate + H2O  (cytosol)
   Genes: WP_055511085.1

4. Shikimate dehydrogenase, EC 1.1.1.282
   3-Dehydroshikimate + H+ + Nicotinamide adenine dinucleotide phosphate - reduced <=> Nicotinamide adenine dinucleotide phosphate + Shikimate  (cytosol)
   Genes: WP_055507041.1 or WP_055520078.1

5. Shikimate kinase, EC 2.7.1.71
   ATP + Shikimate => ADP + H+ + Shikimate 5-phosphate  (cytosol)
   Genes: WP_055507052.1

6. 3-phosphoshikimate 1-carboxyvinyltransferase, EC 2.5.1.19
   Phosphoenolpyruvate + Shikimate 5-phosphate <=> 5-O-(1-Carboxyvinyl)-3-phosphoshikimate + Phosphate  (cytosol)
   Genes: WP_055507018.1 or WP_055519808.1

7. Chorismate synthase, EC 4.2.3.5
   5-O-(1-Carboxyvinyl)-3-phosphoshikimate => Chorismate + Phosphate  (cytosol)
   Genes: WP_055507043.1

8. Anthranilate synthase, EC 4.1.3.27
   Chorismate + L-Glutamine => Anthranilate + L-Glutamate + H+ + Pyruvate  (cytosol)
   Genes: WP_055507561.1 or WP_055519184.1 or WP_055519277.1

9. Anthranilate phosphoribosyltransferase, EC 2.4.2.18
   Anthranilate + 5-Phospho-alpha-D-ribose 1-diphosphate => Diphosphate + N-(5-Phospho-D-ribosyl)anthranilate  (cytosol)
   Genes: WP_055507561.1 or WP_055515852.1

10. Phosphoribosylanthranilate isomerase (irreversible), EC 5.3.1.24
   N-(5-Phospho-D-ribosyl)anthranilate => 1-(2-Carboxyphenylamino)-1-deoxy-D-ribulose 5-phosphate  (cytosol)
   Genes: WP_055518508.1

11. Indole-3-glycerol-phosphate synthase, EC 4.1.1.48
   1-(2-Carboxyphenylamino)-1-deoxy-D-ribulose 5-phosphate + H+ => C'-(3-Indolyl)-glycerol 3-phosphate + CO2 + H2O  (cytosol)
   Genes: WP_055519178.1

12. Tryptophan synthase (indoleglycerol phosphate), EC 4.2.1.20
   C'-(3-Indolyl)-glycerol 3-phosphate + L-Serine => Glyceraldehyde 3-phosphate + H2O + L-Tryptophan  (cytosol)
   Genes: WP_055519174.1 and WP_055519175.1

13. Tryptophan synthase (indoleglycerol phosphate), EC 4.2.1.20
   C'-(3-Indolyl)-glycerol 3-phosphate => Glyceraldehyde 3-phosphate + Indole  (cytosol)
   Genes: WP_055519174.1 and WP_055519175.1

14. Tryptophan synthase (indole), EC 4.2.1.20
   Indole + L-Serine => H2O + L-Tryptophan  (cytosol)
   Genes: WP_055519174.1 and WP_055519175.1

15. Phenylalanine transaminase, EC 2.6.1.9
   2-Oxoglutarate + L-Phenylalanine <=> L-Glutamate + Phenylpyruvate  (cytosol)
   Genes: WP_055517387.1 or WP_055517705.1 or WP_079103593.1

16. Tyrosine transaminase, EC 2.6.1.1, 2.6.1.5, 2.6.1.57
   2-Oxoglutarate + L-Tyrosine <=> 3-(4-Hydroxyphenyl)pyruvate + L-Glutamate  (cytosol)
   Genes: WP_055517387.1 or WP_055517705.1

17. Chorismate mutase, EC 5.4.99.5
   Chorismate => Prephenate  (cytosol)
   Genes: WP_055519545.1 or WP_055519810.1

18. Prephenate dehydrogenase, EC 1.3.1.12
   Nicotinamide adenine dinucleotide + Prephenate => 3-(4-Hydroxyphenyl)pyruvate + CO2 + Nicotinamide adenine dinucleotide - reduced  (cytosol)
   Genes: WP_055519545.1 or WP_055519808.1

19. Prephenate dehydratase, EC 4.2.1.91
   H+ + Prephenate => CO2 + H2O + Phenylpyruvate  (cytosol)
   Genes: WP_055519688.1

Subsystem: Tyrosine, Tryptophan, and Phenylalanine Metabolism